Organism: Pantoea wallisii. Proteins placed by automatic annotation (unreviewed entries).

Sub-pathway: glycine from L-threonine
Step 1 of 2: L-threonine 3-dehydrogenase (EC 1.1.1.103). Genes: tdh (HA48_03560, A0A1X1DD69)
  L-threonine + NAD(+) = (2S)-2-amino-3-oxobutanoate + NADH + H(+) [RHEA:13161]
Step 2 of 2: glycine C-acetyltransferase (EC 2.3.1.29). Genes: kbl (HA48_03555, A0A1X1DD75)
  glycine + acetyl-CoA = (2S)-2-amino-3-oxobutanoate + CoA [RHEA:20736]

Pathway: L-threonine degradation via oxydo-reductase pathway (amino-acid degradation) in Pantoea wallisii.
